Amino acid metabolism > biosynthesis > glutamate family > glutamate-derived amino acids > ornithine
Acer truncatum, MapMan bin assignment (PLAZA 5.0)

Identifier: 4.1.1.1.1
Parent bin: Amino acid metabolism > biosynthesis > glutamate family > glutamate-derived amino acids
Child terms with annotated genes: Amino acid metabolism > biosynthesis > glutamate family > glutamate-derived amino acids > ornithine > N-acetylglutamate synthase (1); Amino acid metabolism > biosynthesis > glutamate family > glutamate-derived amino acids > ornithine > N-acetylglutamate kinase (1); Amino acid metabolism > biosynthesis > glutamate family > glutamate-derived amino acids > ornithine > N-acetylglutamate-5-phosphate reductase (1); Amino acid metabolism > biosynthesis > glutamate family > glutamate-derived amino acids > ornithine > N2-acetylornithine:glutamate acetyltransferase (1); Amino acid metabolism > biosynthesis > glutamate family > glutamate-derived amino acids > ornithine > N2-acetylornithine deacetylase (1)

Amino acid metabolism > biosynthesis > glutamate family > glutamate-derived amino acids > ornithine > N-acetylglutamate synthase (1):
Atru.chr3.1022

Amino acid metabolism > biosynthesis > glutamate family > glutamate-derived amino acids > ornithine > N-acetylglutamate kinase (1):
- Atru.chr7.2707

Amino acid metabolism > biosynthesis > glutamate family > glutamate-derived amino acids > ornithine > N-acetylglutamate-5-phosphate reductase (1):
Atru.chr5.2830

Amino acid metabolism > biosynthesis > glutamate family > glutamate-derived amino acids > ornithine > N2-acetylornithine:glutamate acetyltransferase (1):
- Atru.chr8.1955

Amino acid metabolism > biosynthesis > glutamate family > glutamate-derived amino acids > ornithine > N2-acetylornithine deacetylase (1):
- Atru.chr6.1718
